A KEGG organism pathway
Organism: Serpentinimonas raichei (Prokaryotes > Bacteria > Betaproteobacteria > Serpentinimonas)
The steps and any description are KEGG's general ones. This genome's genes are matched to them by orthology.

Interactions and regulation (reference wiring, genes placed by orthology)
* SRAA_1853 [acrA] binds SRAA_1854 [acrB].
* The complex of SRAA_1853 [acrA] + SRAA_1854 [acrB] binds SRAA_0443 [tolC].
* lpxA activates KDO2-lipid A.

Genes
* SRAA_0877: N-acetylmuramoyl-L-alanine amidase [K01448; EC 3.5.1.28]
* SRAA_1714: trypsin-like serine protease, typically periplasmic, contain C-terminal PDZ domain [K04771; EC 3.4.21.107]
* SRAA_2152: thiol-disulfide isomerase and thioredoxin [K03673; EC 1.8.4.15]
* SRAA_1252: peptidyl-prolyl cis-trans isomerase [K03767; EC 5.2.1.8]
* SRAA_1853: membrane-fusion protein [K03585]
* SRAA_1854: cation/multidrug efflux pump [K18138]
* SRAA_0443: outer membrane protein [K12340]
* lpxA (SRAA_0732): acyl-[acyl carrier protein]--UDP-N-acetylglucosamine O-acyltransferase [K00677; EC 2.3.1.129]

Name of this pathway: Cationic antimicrobial peptide (CAMP) resistance - Serpentinimonas raichei
KEGG pathway cbaa01503
Class: Human Diseases > Drug resistance: antimicrobial
